Organism: Saccharomyces cerevisiae

Inferred computationally, by protein orthology, from the curated human pathway; names of forms and residue numbers follow that pathway's proteins.

Steps (the source gives no order):

Reaction 1: SLC25A26 exchanges cytosolic AdoMet for mitochondrial AdoHcy
Reaction: SAM [cytosol] + SAH [mitochondrial matrix] → SAH [cytosol] + SAM [mitochondrial matrix]
Catalysed by: PET8 [mitochondrial inner membrane], S-adenosyl-L-methionine transmembrane transporter activity
Where:
  SAM = S-adenosyl-L-methionine zwitterion
  SAH = S-adenosyl-L-homocysteine zwitterion
References, PMID: 14674884, 26522469
Follows, from another pathway: MAT1A multimers transfer Ado from ATP to L-Met
Leads on, in another pathway, to: COQ3 methylates DHDB; LIAS synthesizes lipoyl-GCSH; COQ3 methylates DeMQ10H2; COQ5 methylates MDMQ10H2

Reaction 2: MATEs mediate extrusion of xenobiotics
Reaction: MATE substrates [cytosol] + H+ [extracellular region] → H+ [cytosol] + MATE substrates [extracellular region]
Catalysed by: MATE1/2 [plasma membrane], transmembrane transporter activity
Where:
  MATE substrates = any of MPP, CIM, CREAT, Gu, MTF, Procainamide, TMAM
  MPP = N-methyl-4-phenylpyridinium
  CIM = cimetidine [Guide to Pharmacology:1231]
  CREAT = creatinine
  Gu = guanidinium
  MTF = metformin(1+)
  TMAM = tetramethylammonium
  MATE1/2 = any of Homologues of SLC47A1, Homologues of SLC47A2
  Homologues of SLC47A1 = any of ERC1(1-570), SLC47A1 (YDR338C)
  Homologues of SLC47A2 = any of ERC1(1-602), SLC47A2 (YDR338C)
References, PMID: 16330770, 17509534, 16807400

Members (3): ERC1, PET8, YDR338C

These steps make up the pathway: Organic cation transport
Reactome R-SCE-549127; GO: amine transport (GO:0015837)

Part of: SLC-mediated transmembrane transport

References, PMID: 12883891, 7989337